Organism: Daucus carota
Source: MapMan bin assignment (PLAZA 5.0)

Genes assigned to this bin (1):
- DCAR_025932

MapMan bin: Lipid metabolism > sphingolipid biosynthesis > serine C-palmitoyltransferase complex > small regulatory subunit ssSPT
Identifier: 5.4.1.3
Parent bin: Lipid metabolism > sphingolipid biosynthesis > serine C-palmitoyltransferase complex
